Cell wall organisation > hemicellulose > xyloglucan > modification and degradation > alpha-L-fucosidase (FXG)
Oryza sativa Japonica Group, MapMan bin assignment (MapMan store resource 541)

Identifier: 21.2.1.2.7
Parent bin: Cell wall organisation > hemicellulose > xyloglucan > modification and degradation

Genes assigned to this bin (2):
- LOC4343748 (GDSL esterase/lipase ACHE)
- LOC4343749 (GDSL esterase/lipase ACHE)
